Glycogen biosynthesis in Methylacidiphilum caldifontis

Class: Glycan biosynthesis. Proteins placed by automatic annotation (unreviewed entries).

Member: starch synthase (EC 2.4.1.21). Genes: glgA (A7Q10_10005, A0A4Y8P8U3)
  [(1->4)-alpha-D-glucosyl](n) + ADP-alpha-D-glucose = [(1->4)-alpha-D-glucosyl](n+1) + ADP + H(+) [RHEA:18189]
Other members. Genes: glgB (A7Q10_08150, A0A4Y8PBT1)
